[NiFe] hydrogenase maturation in Megasphaera stantonii

Class: Protein modification. Proteins placed by automatic annotation (unreviewed entries).

Member. Genes: hypF (DKB62_06300, A0A346AZA5)
  C-terminal L-cysteinyl-[HypE protein] + carbamoyl phosphate + ATP + H2O = C-terminal S-carboxamide-L-cysteinyl-[HypE protein] + AMP + phosphate + diphosphate + H(+) [RHEA:55636]
